CDP-diacylglycerol biosynthesis II

Organism: Theobroma cacao
Source: CocoaCyc enzyme list, placed on PMN pathways by enzyme name (computationally predicted pathway/genome database)

Identifier: PWY0-1319
Pathway class: CDP-diacylglycerol Biosynthesis
Part of: phosphatidylglycerol biosynthesis I (plastidic)
Linked pathways: glycerone phosphate -> glycolysis I (from glucose 6-phosphate); a CDP-diacylglycerol -> cardiolipin biosynthesis I -> phosphatidylserine and phosphatidylethanolamine biosynthesis I
Evidence in the reference record: experimental

Summary (from the reference record of this pathway):
This pathway occurs in the plastid. It supplies CDP-diacylglycerol for phosphatidylglycerol biosynthesis. Plastid envelop and thylakoid membranes are predominated by glycolipids. Phosphatidylglycerol is the the only phospholipid found in chloroplast thylakoids, and is critical for the structural and functional integrity of the thylakoid membranes. Note that this pathway is different from CDP-diacylglycerol biosynthesis I. For the two acyl transfer reactions, the acyl donors are acyl-ACP, not acyl-CoA. In this pathway, phosphatidylglycerol is assembled de novo from the newly synthesized fatty acids (acyl-ACPs) within the plastid. It is also referred as the prokaryotic pathway. In Arabidopsis, this pathway accounts for about 85% of phosphatidylglycerol in the plastid.

Reaction steps:
1. glycerone phosphate + NAD(P)H + H+ => sn-glycerol 3-phosphate + NAD(P)+ (EC 1.1.1.94; GLYC3PDEHYDROGBIOSYN-RXN)
   no enzyme is linked to this step in the database
2. an acyl-[acyl-carrier protein] + sn-glycerol 3-phosphate => a 2-lysophosphatidate + a soluble [acyl-carrier protein] (EC 2.3.1.15; RXN-10462)
   enzyme: acyl-acp:sn-glycerol-3-phosphate 1-O-acyltransferase, encoded by Thecc.02G236000, Thecc.08G114200, Thecc.01G358100, Thecc.10G037300, Thecc.03G310400, Thecc.01G317800, Thecc.08G114300, Thecc.01G162400, Thecc.05G324700, Thecc.05G020000, Thecc.04G106700, Thecc.04G068500, Thecc.02G046900
3. a 2-lysophosphatidate + an acyl-[acyl-carrier protein] => a phosphatidate + a soluble [acyl-carrier protein] (EC 2.3.1.51; 1-ACYLGLYCEROL-3-P-ACYLTRANSFER-RXN)
   no enzyme is linked to this step in the database
4. CTP + a phosphatidate + H+ => a CDP-diacylglycerol + diphosphate (EC 2.7.7.41; CDPDIGLYSYN-RXN)
   enzyme: CTP:phosphatidate cytidyltransferase, encoded by Thecc.07G028200, Thecc.01G382500, Thecc.02G003100, Thecc.06G232300

Genes (17): Thecc.02G236000, Thecc.08G114200, Thecc.01G358100, Thecc.10G037300, Thecc.03G310400, Thecc.01G317800, Thecc.08G114300, Thecc.01G162400, Thecc.05G324700, Thecc.05G020000, Thecc.04G106700, Thecc.04G068500, Thecc.02G046900, Thecc.07G028200, Thecc.01G382500, Thecc.02G003100, Thecc.06G232300
